Pre-NOTCH Transcription and Translation

Organism: Gallus gallus
Source: Reactome R-GGA-1912408

Inferred computationally, by protein orthology, from the curated human pathway; names of forms and residue numbers follow that pathway's proteins.

Part of: Pre-NOTCH Expression and Processing

PMID: 19714243, 1831692, 19723635, 10545110, 16773578, 20080834, 20495621, 21551231, 1764995, 1425352, 8878478, 20805998, 17540599, 20351093, 17823410, 17540598, 17554337, 21602795, 19773441, 7698746, 11187898, 9693032

Steps:

Reaction 1: PRKCI phosphorylates ELF3
Reaction: ELF3 + ATP -> p-S68-ELF3 + ADP
Takes place in: nucleoplasm
Catalysed by: PRKCI, protein serine/threonine kinase activity (EC 2.7.11.-)
Where:
  p-S68-ELF3: with O-phospho-L-serine at 68
PMID: 26977885

Members (2): ELF3, PRKCI